# Secondary metabolism > phenolics > flavonoid biosynthesis > anthocyanidins > leucoanthocyanidin reductase

Organism: Manihot esculenta
Source: MapMan bin assignment (MapMan store resource 540)

Genes assigned to this bin (2):
- LOC110617547 (leucoanthocyanidin reductase)
- LOC110630746 (leucoanthocyanidin reductase)

Identifier: 9.2.2.10.4
Parent bin: Secondary metabolism > phenolics > flavonoid biosynthesis > anthocyanidins
